Taurine and hypotaurine metabolism - Woronichinia naegeliana
KEGG pathway wna00430
Organism: Woronichinia naegeliana (Prokaryotes > Bacteria > Cyanobacteriota > Woronichinia)
The steps and any description are KEGG's general ones. This genome's genes are matched to them by orthology.
Only part of this genome's gene assignments is listed here.
Class: Metabolism > Metabolism of other amino acids

[Reactions]
* Acetyl phosphate <=> Acetate. ATP + Acetate <=> ADP + Acetyl phosphate (R00315, EC 2.7.2.1). Catalysed by acetate kinase: KA717_35355.
* L-Alanine <=> Pyruvate. L-Alanine + NAD+ + H2O <=> Pyruvate + Ammonia + NADH + H+ (R00396, EC 1.4.1.1). Catalysed by alanine dehydrogenase: ald (KA717_03445).
